Organism: Oryza alta
Source: MapMan bin assignment (PLAZA 5.0)

Subunit alpha (4):
GWHGAZTO037803, GWHGAZTO086633, GWHGAZTO072322, GWHGAZTO020692

Subunit beta (4):
GWHGAZTO049514, GWHGAZTO052224, GWHGAZTO096110, GWHGAZTO098636

MapMan bin: Cellular respiration > pyruvate oxidation > mitochondrial pyruvate dehydrogenase complex > component E1 heterodimer
Identifier: 2.2.1.1
Parent bin: Cellular respiration > pyruvate oxidation > mitochondrial pyruvate dehydrogenase complex
Child terms with annotated genes: Cellular respiration > pyruvate oxidation > mitochondrial pyruvate dehydrogenase complex > component E1 heterodimer > subunit alpha (4); Cellular respiration > pyruvate oxidation > mitochondrial pyruvate dehydrogenase complex > component E1 heterodimer > subunit beta (4)
